XMP biosynthesis via de novo pathway in Tissierella praeacuta DSM 18095

Class: Purine metabolism. Proteins placed by automatic annotation (unreviewed entries).

Sub-pathway: XMP from IMP
Step 1 of 1: IMP dehydrogenase (EC 1.1.1.205). Genes: guaB (SAMN02745784_03137, A0A1M4ZQ14)
  IMP + NAD(+) + H2O = XMP + NADH + H(+) [RHEA:11708]
